One subsystem of EMBL GEMs Photobacterium marinum AK15, a genome-scale metabolic model of Photobacterium marinum AK15: 14 reactions and 1 gene.
The model file names no subsystems; reactions are grouped by the subsystem or pathway that their identifiers have in BiGG, VMH, KEGG or MetaCyc, so a group may be only a fragment of its pathway.

1. DPHAPC100
   CoA + C10:0-Medium-chain length Polyhydroxyalkanoate. → (R)-Hydroxydecanoyl-CoA + Medium-chain length Polyhydroxyalkanoate growing.  (cytosol)

2. PHAPC100
   (R)-Hydroxydecanoyl-CoA + Medium-chain length Polyhydroxyalkanoate growing. → CoA + C10:0-Medium-chain length Polyhydroxyalkanoate.  (cytosol)
   Genes: WP_007466251.1

3. PHAPC120
   (R)-3-Hydroxydodecanoyl-CoA + Medium-chain length Polyhydroxyalkanoate growing. → CoA + C12:0-Medium-chain length Polyhydroxyalkanoate.  (cytosol)
   Genes: WP_007466251.1

4. DPHAPC120
   CoA + C12:0-Medium-chain length Polyhydroxyalkanoate. → (R)-3-Hydroxydodecanoyl-CoA + Medium-chain length Polyhydroxyalkanoate growing.  (cytosol)

5. PHAPC121
   (R)-Hydroxydodecanoyl-5-en-CoA + Medium-chain length Polyhydroxyalkanoate growing. → CoA + C12:1-Medium-chain length Polyhydroxyalkanoate.  (cytosol)
   Genes: WP_007466251.1

6. DPHAPC121
   CoA + C12:1-Medium-chain length Polyhydroxyalkanoate. → (R)-Hydroxydodecanoyl-5-en-CoA + Medium-chain length Polyhydroxyalkanoate growing.  (cytosol)

7. PHAPC140
   (R)-3-hydroxytetradecanoyl-coa + Medium-chain length Polyhydroxyalkanoate growing. → CoA + C14:0-Medium-chain length Polyhydroxyalkanoate.  (cytosol)
   Genes: WP_007466251.1

8. DPHAPC140
   CoA + C14:0-Medium-chain length Polyhydroxyalkanoate. → (R)-3-hydroxytetradecanoyl-coa + Medium-chain length Polyhydroxyalkanoate growing.  (cytosol)

9. PHAPC141
   (R)-3-hydroxy-cis-myristol-7-eoyl-CoA + Medium-chain length Polyhydroxyalkanoate growing. → CoA + C14:1-Medium-chain length Polyhydroxyalkanoate.  (cytosol)
   Genes: WP_007466251.1

10. DPHAPC141
   CoA + C14:1-Medium-chain length Polyhydroxyalkanoate. → (R)-3-hydroxy-cis-myristol-7-eoyl-CoA + Medium-chain length Polyhydroxyalkanoate growing.  (cytosol)

11. PHAPC60
   (R)-Hydroxyhexanoyl-CoA + Medium-chain length Polyhydroxyalkanoate growing. → CoA + C6:0-Medium-chain length Polyhydroxyalkanoate  (cytosol)
   Genes: WP_007466251.1

12. DPHAPC60
   CoA + C6:0-Medium-chain length Polyhydroxyalkanoate → (R)-Hydroxyhexanoyl-CoA + Medium-chain length Polyhydroxyalkanoate growing.  (cytosol)

13. PHAPC80
   (R)-Hydroxyoctanoyl-CoA + Medium-chain length Polyhydroxyalkanoate growing. → CoA + C8:0-Medium-chain length Polyhydroxyalkanoate.  (cytosol)
   Genes: WP_007466251.1

14. DPHAPC80
   CoA + C8:0-Medium-chain length Polyhydroxyalkanoate. → (R)-Hydroxyoctanoyl-CoA + Medium-chain length Polyhydroxyalkanoate growing.  (cytosol)

Subsystem: PHAs Metabolism